C5AR1
Organism: Sus scrofa

Ligands in cell-cell communication lists:
- C5 (Complement C5a anaphylatoxin): listed by ConnectomeDB2025; inferred from the human pair; PMID 10602324, 11773063, 15661745
- RPS19 (Small ribosomal subunit protein eS19 (Fragment)): listed by ConnectomeDB2025; inferred from the human pair; PMID 11733378